# Lipid metabolism > fatty acid biosynthesis

Organism: Lonicera japonica
Source: MapMan bin assignment (PLAZA 5.0)

Lipid metabolism > fatty acid biosynthesis > citrate shuttle (19):
Lj1A1238G56, Lj2A262T60, Lj2A748G16, Lj2A750G12, Lj3A831T83, Lj3C1054T10, Lj3C761G12, Lj5C53T8, Lj6A620T52, Lj6A691T73, Lj6A808T45, Lj6C691T7, Lj6C699T9, Lj7C663G6, Lj7C698T18, Lj8C569G5, Lj9A562T29, Lj9C512G10, Lju99C8G18

Lipid metabolism > fatty acid biosynthesis > acetyl-CoA generation (15):
Lj1C1010T9, Lj1C1235T17, Lj2A152G22, Lj2A244T66, Lj2P303T12, Lj3A1017T53, Lj3A914G82, Lj5C221T14, Lj6A651G58, Lj6A688T83, Lj7A293T49, Lj7C620T2, Lj9C219G1, Lj9P196T8, Lju926C12G2

Lipid metabolism > fatty acid biosynthesis > acetyl-CoA carboxylation (12):
Lj5A68T67, Lj4C117T5, Lj1C578G6, Lj6C712T5, Lj1C962T11, Lj4C108T3, Lj2C1239T39, Lj3A957T37, Lj9A470T60, Lj5A105G60, Lj2A1237T126, Lj2A78G32

Lipid metabolism > fatty acid biosynthesis > plastidial fatty acid synthase (ptFAS) system (24):
Lj7A640G25 Lj8C337T1 Lj9A480T86 Lj7A690T50 Lju124A26G37 Lj9A536T70 Lj6A647T19 Lj4C919T3 Lj3A1064T101 Lj6C821G11 Lj9C476G5 Lj5C241T2 Lj6A668T52 Lj1A89G64 Lj2A671T17 Lj5A89T43 Lj3A811T82 Lj2A367T23 Lj8A205G37 Lj8C258T8 Lj3C353G5 Lj9C485T6 Lj9A536T71 Lj2A1126T37

Lipid metabolism > fatty acid biosynthesis > mitochondrial fatty acid synthase (mtFAS) system (8):
Lj1A785G51, Lj2A1017T34, Lj2A1092T52, Lj2A257T64, Lj2A891T18, Lj2C1044T10, Lj2C139G10, Lj5A57T75

Lipid metabolism > fatty acid biosynthesis > endoplasmic reticulum-localized fatty acid elongase (FAE) system (41):
Lj1A937T93, Lj1P173T10, Lj1P174T6, Lj1P930T50, Lj2A1161G42, Lj2A443T57, Lj2C1161T8, Lj2P1049T9, Lj2P894T7, Lj2P895T19, Lj2P917T45, Lj3A1015T43, Lj3A1063T60, Lj3A720T77, Lj3A720T79, Lj3C720T4, Lj3P397T34, Lj4A88T35, Lj4C132T15, Lj4C39T13, Lj4C45T7, Lj4P193T6, Lj5P251T64, Lj6A384T15, Lj6A618G38,
Lj6A651T67, Lj6A652T28, Lj6A818G46, Lj6P759T23, Lj7A206G25, Lj7A604G60, Lj7C13T10, Lj7P385T39, Lj8A531T43, Lj8A85T48, Lj8C34T12, Lj8C34T5, Lj8P616T22, Lj9A604G65, Lj9P306T56, Lju41A45T59

Lipid metabolism > fatty acid biosynthesis > fatty acid desaturation (36):
- Lj1A136T32
- Lj1C1025G8
- Lj1C1069G3
- Lj1C133T1
- Lj1C86G10
- Lj1C870G17
- Lj2A73T33
- Lj2A777G20
- Lj2A779G7
- Lj2A782T6
- Lj2A784G10
- Lj2A902G7
- Lj2A903G7
- Lj2C1131T2
- Lj2C780G0
- Lj2C790G0
- Lj2C908G4
- Lj2C911G7
- Lj2P672T36
- Lj3P901T44
- Lj4A40T47
- Lj6A221T18
- Lj6A777T41
- Lj6C209G1
- Lj6C209T2
- Lj6C210G0
- Lj6C210T2
- Lj6C220T0
- Lj7A364T80
- Lj7A458T46
- Lj8A66T49
- Lj9A500T79
- Lj9C716G3
- Lju124C26T12
- Lju470A17T12
- Lju470A17T13

Identifier: 5.1
Parent bin: Lipid metabolism
Child terms with annotated genes: Lipid metabolism > fatty acid biosynthesis > citrate shuttle (19); Lipid metabolism > fatty acid biosynthesis > acetyl-CoA generation (15); Lipid metabolism > fatty acid biosynthesis > acetyl-CoA carboxylation (12); Lipid metabolism > fatty acid biosynthesis > plastidial fatty acid synthase (ptFAS) system (24); Lipid metabolism > fatty acid biosynthesis > mitochondrial fatty acid synthase (mtFAS) system (8); Lipid metabolism > fatty acid biosynthesis > endoplasmic reticulum-localized fatty acid elongase (FAE) system (41); Lipid metabolism > fatty acid biosynthesis > fatty acid desaturation (36)
